Organism: Glycine max
Source: MapMan bin assignment (MapMan store resource 533)

Genes assigned to this bin (2):
- LOC100809339 (transcription initiation factor TFIID subunit 10)
- LOC100500618 (putative TBP-associated factor 10)

MapMan bin: RNA biosynthesis > RNA polymerase II-dependent transcription > transcription co-activation > TAF module shared with SAGA/TFIId complexes > component TAF10
Identifier: 15.3.4.1.4
Parent bin: RNA biosynthesis > RNA polymerase II-dependent transcription > transcription co-activation > TAF module shared with SAGA/TFIId complexes
